One subsystem of AGORA2 Turicibacter sanguinis ERR2221386, a genome-scale metabolic model of Turicibacter sanguinis ERR2221386, version 2.01: 18 reactions and 4 genes.

reaction | equation | compartment | EC | gene rule | PMID
Hydrolysis of L-alanyl-L-aspartate | L-alanyl-L-aspartate + H2O ⇌ L-alanine + L-aspartate | cytosol | 3.4.11.23 | (ERR2221386.contigs.RAST.CDS.2100 or ERR2221386.contigs.RAST.CDS.1310) or ERR2221386.contigs.RAST.CDS.798 or ERR2221386.contigs.RAST.CDS.929 | -
Hydrolysis of L-alanyl-L-glutamine | L-alanyl-L-glutamine + H2O ⇌ L-alanine + L-glutamine | cytosol | 3.4.11.23 | (ERR2221386.contigs.RAST.CDS.2100 or ERR2221386.contigs.RAST.CDS.1310) or ERR2221386.contigs.RAST.CDS.798 or ERR2221386.contigs.RAST.CDS.929 | -
Hydrolysis of L-alanyl-L-glutamate | L-alanyl-L-glutamate + H2O ⇌ L-alanine + L-glutamate | cytosol | 3.4.11.23 | (ERR2221386.contigs.RAST.CDS.2100 or ERR2221386.contigs.RAST.CDS.1310) or ERR2221386.contigs.RAST.CDS.798 or ERR2221386.contigs.RAST.CDS.929 | -
Hydrolysis of L-alanylglycine | L-alanylglycine + H2O ⇌ L-alanine + Glycine | cytosol | 3.4.11.23 | (ERR2221386.contigs.RAST.CDS.1310 or ERR2221386.contigs.RAST.CDS.2100) or ERR2221386.contigs.RAST.CDS.798 or ERR2221386.contigs.RAST.CDS.929 | -
Hydrolysis of L-alanyl-L-histidine | L-alanyl-L-histidine + H2O ⇌ L-alanine + L-histidine | cytosol | 3.4.11.23 | (ERR2221386.contigs.RAST.CDS.1310 or ERR2221386.contigs.RAST.CDS.2100) or ERR2221386.contigs.RAST.CDS.798 or ERR2221386.contigs.RAST.CDS.929 | -
Hydrolysis of L-alanyl-L-leucine | L-alanyl-L-leucine + H2O ⇌ L-alanine + L-leucine | cytosol | 3.4.11.23 | (ERR2221386.contigs.RAST.CDS.2100 or ERR2221386.contigs.RAST.CDS.1310) or ERR2221386.contigs.RAST.CDS.798 or ERR2221386.contigs.RAST.CDS.929 | -
Hydrolysis of L-alanyl-L-threonine | L-alanyl-L-threonine + H2O ⇌ L-alanine + L-threonine | cytosol | 3.4.11.23 | (ERR2221386.contigs.RAST.CDS.2100 or ERR2221386.contigs.RAST.CDS.1310) or ERR2221386.contigs.RAST.CDS.798 or ERR2221386.contigs.RAST.CDS.929 | -
Hydrolysis of L-methionyl-L-alanine | H2O + L-methionyl-L-alanine ⇌ L-alanine + L-methionine | cytosol | 3.4.11.23 | (ERR2221386.contigs.RAST.CDS.1310 or ERR2221386.contigs.RAST.CDS.2100) or ERR2221386.contigs.RAST.CDS.798 or ERR2221386.contigs.RAST.CDS.929 | -
Hydrolysis of Glycyl-L-methionine | Glycyl-L-methionine + H2O ⇌ Glycine + L-methionine | cytosol | 3.4.11.23 | (ERR2221386.contigs.RAST.CDS.2100 or ERR2221386.contigs.RAST.CDS.1310) or ERR2221386.contigs.RAST.CDS.798 or ERR2221386.contigs.RAST.CDS.929 | -
Hydrolysis of Glycyl-L-asparagine | Glycyl-L-asparagine + H2O ⇌ L-asparagine + Glycine | cytosol | 3.4.11.23 | (ERR2221386.contigs.RAST.CDS.1310 or ERR2221386.contigs.RAST.CDS.2100) or ERR2221386.contigs.RAST.CDS.798 or ERR2221386.contigs.RAST.CDS.929 | -
Hydrolysis of Glycyl-L-aspartate | Glycyl-L-aspartate + H2O ⇌ L-aspartate + Glycine | cytosol | 3.4.11.23 | (ERR2221386.contigs.RAST.CDS.2100 or ERR2221386.contigs.RAST.CDS.1310) or ERR2221386.contigs.RAST.CDS.798 or ERR2221386.contigs.RAST.CDS.929 | -
Hydrolysis of Glycyl-L-glutamine | Glycyl-L-glutamine + H2O ⇌ L-glutamine + Glycine | cytosol | 3.4.11.23 | (ERR2221386.contigs.RAST.CDS.1310 or ERR2221386.contigs.RAST.CDS.2100) or ERR2221386.contigs.RAST.CDS.798 or ERR2221386.contigs.RAST.CDS.929 | -
Hydrolysis of Glycyl-L-glutamate | Glycyl-L-glutamate + H2O ⇌ L-glutamate + Glycine | cytosol | 3.4.11.23 | (ERR2221386.contigs.RAST.CDS.2100 or ERR2221386.contigs.RAST.CDS.1310) or ERR2221386.contigs.RAST.CDS.798 or ERR2221386.contigs.RAST.CDS.929 | -
Hydrolysis of Glycylleucine | Glycylleucine + H2O ⇌ Glycine + L-leucine | cytosol | 3.4.11.2 | (ERR2221386.contigs.RAST.CDS.1310 or ERR2221386.contigs.RAST.CDS.2100) or ERR2221386.contigs.RAST.CDS.798 or ERR2221386.contigs.RAST.CDS.929 | -
Hydrolysis of Glycylphenylalanine | Glycylphenylalanine + H2O ⇌ Glycine + L-phenylalanine | cytosol | 3.4.11.2 | (ERR2221386.contigs.RAST.CDS.2100 or ERR2221386.contigs.RAST.CDS.1310) or ERR2221386.contigs.RAST.CDS.798 or ERR2221386.contigs.RAST.CDS.929 | -
Hydrolysis of Prolylglycine | Glycylproline + H2O ⇌ Glycine + L-proline | cytosol | 3.4.13.18 | (ERR2221386.contigs.RAST.CDS.2100 or ERR2221386.contigs.RAST.CDS.1310) or ERR2221386.contigs.RAST.CDS.798 or ERR2221386.contigs.RAST.CDS.929 | -
Hydrolysis of Glycyl-L-tyrosine | Glycyl-L-tyrosine + H2O ⇌ Glycine + L-tyrosine | cytosol | 3.4.11.23 | (ERR2221386.contigs.RAST.CDS.2100 or ERR2221386.contigs.RAST.CDS.1310) or ERR2221386.contigs.RAST.CDS.798 or ERR2221386.contigs.RAST.CDS.929 | -
Gly-Cys aminopeptidase | Gly-Cys + H2O → L-cysteine + Glycine | cytosol | - | (ERR2221386.contigs.RAST.CDS.2100 or ERR2221386.contigs.RAST.CDS.1310) or ERR2221386.contigs.RAST.CDS.798 or ERR2221386.contigs.RAST.CDS.929 | -

Genes: ERR2221386.contigs.RAST.CDS.2100, ERR2221386.contigs.RAST.CDS.1310, ERR2221386.contigs.RAST.CDS.798, ERR2221386.contigs.RAST.CDS.929

Subsystem: Peptide metabolism